Phospholipid metabolism in Paramagnetospirillum caucaseum

Class: Lipid metabolism. Proteins placed by automatic annotation (unreviewed entries).

Member: acyl phosphate:glycerol-3-phosphate acyltransferase (EC 2.3.1.275). Genes: plsY (H261_03006, M2YF74)
  an acyl phosphate + sn-glycerol 3-phosphate = a 1-acyl-sn-glycero-3-phosphate + phosphate [RHEA:34075]
Member: phosphate acyltransferase (EC 2.3.1.274). Genes: plsX (H261_11500, M2ZR40)
  a fatty acyl-[ACP] + phosphate = an acyl phosphate + holo-[ACP] [RHEA:42292]
